# Protein biosynthesis > ribosome biogenesis > large ribosomal subunit (LSU) > LSU processome > pre-60S ribosomal subunit nuclear export > export factor (Bud20)

Organism: Zea mays
Source: MapMan bin assignment (PLAZA 5.0)

Genes assigned to this bin (1):
- LOC100280453 (zinc finger protein 593)

Identifier: 17.1.2.2.2.3
Parent bin: Protein biosynthesis > ribosome biogenesis > large ribosomal subunit (LSU) > LSU processome > pre-60S ribosomal subunit nuclear export
